Alpha-ribazole biosynthesis in Stutzerimonas kirkiae

Class: Nucleoside biosynthesis. Proteins placed by automatic annotation (unreviewed entries).

Sub-pathway: alpha-ribazole from 5,6-dimethylbenzimidazole
Step 1 of 2: nicotinate-nucleotide--dimethylbenzimidazole phosphoribosyltransferase (EC 2.4.2.21). Genes: cobT (DNJ96_08500, A0A4Q9R9H0)
  5,6-dimethylbenzimidazole + nicotinate beta-D-ribonucleotide = alpha-ribazole 5'-phosphate + nicotinate + H(+) [RHEA:11196]
